A KEGG organism pathway
Organism: Mycobacterium branderi (Prokaryotes > Bacteria > Actinomycetota > Mycobacterium)
Derived from the reference map by orthology, which does not show that the pathway is active here.

Reaction sequence 1:
1) Acetyl-CoA <=> Acetyl phosphate. Acetyl-CoA + Orthophosphate <=> CoA + Acetyl phosphate (R00230, EC 2.3.1.8). Catalysed by phosphate acetyltransferase: pta (MBRA_10720).
2) Acetyl phosphate <=> Acetate. ATP + Acetate <=> ADP + Acetyl phosphate (R00315, EC 2.7.2.1). Catalysed by acetate kinase: ackA (MBRA_10710).

Further reactions:
L-Cysteate => Taurine. L-Cysteate <=> Taurine + CO2 (R01682, EC 4.1.1.15). Catalysed by glutamate decarboxylase: gadB (MBRA_05260).
L-Glutamate => 2-Oxoglutarate. L-Glutamate + NAD+ + H2O <=> 2-Oxoglutarate + Ammonia + NADH + H+ (R00243, EC 1.4.1.2). Catalysed by glutamate dehydrogenase: gdh (MBRA_33300).
Taurine => 5-L-Glutamyl-taurine. (5-L-Glutamyl)-peptide + Taurine <=> Peptide + 5-L-Glutamyl-taurine (R01687, EC 2.3.2.2). Catalysed by gamma-glutamyltranspeptidase / glutathione hydrolase: ggtA (MBRA_21710).
L-Alanine <=> Pyruvate. L-Alanine + NAD+ + H2O <=> Pyruvate + Ammonia + NADH + H+ (R00396, EC 1.4.1.1). Catalysed by alanine dehydrogenase: ald (MBRA_46030), MBRA_54330.
3-Sulfino-L-alanine => Hypotaurine. 3-Sulfino-L-alanine <=> Hypotaurine + CO2 (R02466, EC 4.1.1.15). Catalysed by glutamate decarboxylase: gadB.

This pathway is Taurine and hypotaurine metabolism - Mycobacterium branderi.
KEGG pathway mbrd00430
Class: Metabolism > Metabolism of other amino acids

Modules complete in this genome:
Phosphate acetyltransferase-acetate kinase pathway, acetyl-CoA => acetate (M00579)
